Organism: Aequorivita antarctica. Proteins placed by automatic annotation (unreviewed entries).

Sub-pathway: 2-amino-4-hydroxy-6-hydroxymethyl-7,8-dihydropteridine diphosphate from 7,8-dihydroneopterin triphosphate
Step 3 of 4: dihydroneopterin aldolase (EC 4.1.2.25). Genes: folB (ESU54_00710, A0A5C6Z5R1)
  7,8-dihydroneopterin = 6-hydroxymethyl-7,8-dihydropterin + glycolaldehyde [RHEA:10540]

Sub-pathway: 7,8-dihydrofolate from 2-amino-4-hydroxy-6-hydroxymethyl-7,8-dihydropteridine diphosphate and 4-aminobenzoate
Step 1 of 2: dihydropteroate synthase (EC 2.5.1.15). Genes: folP (ESU54_08815, A0A5C6Z1H7)
  (7,8-dihydropterin-6-yl)methyl diphosphate + 4-aminobenzoate = 7,8-dihydropteroate + diphosphate [RHEA:19949]

Sub-pathway: 5,6,7,8-tetrahydrofolate from 7,8-dihydrofolate
Step 1 of 1: dihydrofolate reductase (EC 1.5.1.3). Genes: ESU54_05100 (A0A5C6Z2W9)
  (6S)-5,6,7,8-tetrahydrofolate + NADP(+) = 7,8-dihydrofolate + NADPH + H(+) [RHEA:15009]

Not placed at a step:
Other members. Genes: folK (ESU54_15230, A0A5C6YVZ8)

Pathway: tetrahydrofolate biosynthesis (cofactor biosynthesis) in Aequorivita antarctica.
